Organism: Planoprotostelium fungivorum. Proteins placed by automatic annotation (unreviewed entries).

Sub-pathway: UDP-alpha-D-xylose from UDP-alpha-D-glucuronate
Step 1 of 1: UDP-glucuronate decarboxylase (EC 4.1.1.35). Genes: PROFUN_02528 (A0A2P6MP76), PROFUN_06247 (A0A2P6NE82)
  UDP-alpha-D-glucuronate + H(+) = UDP-alpha-D-xylose + CO2 [RHEA:23916]

Pathway: UDP-alpha-D-xylose biosynthesis (nucleotide-sugar biosynthesis) in Planoprotostelium fungivorum.
